Galactose metabolism - Uruburuella suis
KEGG pathway usu00052
Organism: Uruburuella suis (Prokaryotes > Bacteria > Betaproteobacteria > Uruburuella)
The steps and any description are KEGG's general ones. This genome's genes are matched to them by orthology.
Class: Metabolism > Carbohydrate metabolism

[Galactose degradation, Leloir pathway, galactose => alpha-D-glucose-1P (module M00632, partly present)]
1) D-Galactose <=> alpha-D-Galactose (R10619, EC 5.1.3.3). Catalysed by aldose 1-epimerase: LVJ78_10015.
2) alpha-D-Galactose => alpha-D-Galactose 1-phosphate. Reaction R01092. No gene is listed for this step.
3) alpha-D-Galactose 1-phosphate + UDP-glucose <=> UDP-alpha-D-galactose + D-Glucose 1-phosphate. Reaction R00955. No gene is listed for this step.
4) UDP-alpha-D-galactose <=> UDP-glucose. UDP-glucose <=> UDP-alpha-D-galactose (R00291, EC 5.1.3.2). Catalysed by UDP-glucose 4-epimerase: galE (LVJ78_11820).

[Further reactions]
* alpha-D-Glucose <=> alpha-D-Glucose 6-phosphate. ATP + alpha-D-Glucose <=> ADP + alpha-D-Glucose 6-phosphate (R01786, EC 2.7.1.2). Catalysed by glucokinase: LVJ78_02795.
* D-Glucose 1-phosphate <=> UDP-glucose. UTP + D-Glucose 1-phosphate <=> Diphosphate + UDP-glucose (R00289, EC 2.7.7.9). Catalysed by UTP--glucose-1-phosphate uridylyltransferase: galU (LVJ78_02740).
* D-Glucose 1-phosphate <=> alpha-D-Glucose 6-phosphate (R00959, EC 5.4.2.2). Catalysed by phosphomannomutase / phosphoglucomutase: LVJ78_09040.
